Organism: Flagellimonas sediminis. Proteins placed by automatic annotation (unreviewed entries).

Member: 3-hydroxyacyl-CoA dehydrogenase (EC 1.1.1.35). Genes: GTK07_11280 (A0A6I5L133)
  a (3S)-3-hydroxyacyl-CoA + NAD(+) = a 3-oxoacyl-CoA + NADH + H(+) [RHEA:22432]

Pathway: fatty acid beta-oxidation (lipid metabolism) in Flagellimonas sediminis.
